Glutathione biosynthesis in Pseudomonas mosselii

Class: Sulfur metabolism. Proteins placed by automatic annotation (unreviewed entries).

Sub-pathway: glutathione from L-cysteine and L-glutamate
Step 1 of 2: glutamate--cysteine ligase (EC 6.3.2.2). Genes: gshA (FEM01_16360, A0A5R8YXU1)
  L-cysteine + L-glutamate + ATP = gamma-L-glutamyl-L-cysteine + ADP + phosphate + H(+) [RHEA:13285]
Step 2 of 2: glutathione synthase (EC 6.3.2.3). Genes: gshB (FEM01_09805, A0A5R8Z7S5)
  gamma-L-glutamyl-L-cysteine + glycine + ATP = glutathione + ADP + phosphate + H(+) [RHEA:13557]
